Trehalose metabolism in Saccharomyces cerevisiae S288C
Subsystem of iIN800 (YeastsModels), a genome-scale metabolic model of Saccharomyces cerevisiae S288C. It holds 7 reactions and 7 genes.

reaction | equation | compartment | EC | gene rule | PMID
TPS1: Trehalose-6-phosphate synthase | alpha-D-glucose 6-phosphate_C6H13O9P + UDP-glucose_C15H24N2O17P2 => alpha,alpha'-trehalose 6-phosphate_C12H23O14P + UDP_C9H14N2O12P2 | cytosol | 2.4.1.15 | TPS1 | -
TPS2: Trehalose-phosphatase | alpha,alpha'-trehalose 6-phosphate_C12H23O14P => alpha,alpha-trehalose_C12H22O11 + phosphate_H3O4P | cytosol | 3.1.3.12 | TPS2 | -
ATH1: Vacuolar acid trehalase | alpha,alpha-trehalose_C12H22O11 => 2 alpha-D-glucose_C6H12O6 | cytosol | 3.2.1.28 | ATH1 | -
NTH1: Neutral trehalase | alpha,alpha-trehalose_C12H22O11 => 2 alpha-D-glucose_C6H12O6 | cytosol | 3.2.1.28 | NTH1 | -
NTH2: Probable trehalase | alpha,alpha-trehalose_C12H22O11 => 2 alpha-D-glucose_C6H12O6 | cytosol | 3.2.1.28 | NTH2 | -
TPS3: Trehalose synthase complex regulatory subunit TPS3 | alpha-D-glucose 6-phosphate_C6H13O9P + UDP-glucose_C15H24N2O17P2 => alpha,alpha'-trehalose 6-phosphate_C12H23O14P + UDP_C9H14N2O12P2 | cytosol | 2.4.1.15 | TPS3 | -
TSL1: Trehalose synthase complex regulatory subunit TSL1 | alpha-D-glucose 6-phosphate_C6H13O9P + UDP-glucose_C15H24N2O17P2 => alpha,alpha'-trehalose 6-phosphate_C12H23O14P + UDP_C9H14N2O12P2 | cytosol | - | TSL1 | -

Genes: ATH1, NTH1, NTH2, TPS1, TPS2, TPS3, TSL1